Glycogen metabolism in Hylia prasina

Class: Glycan biosynthesis. Proteins placed by automatic annotation (unreviewed entries).

Other members. Genes: Phka1 (HYLPRA_R05205, A0A7K5VZD0), Phka2 (HYLPRA_R06343, A0A7K5VZX1), Phkb (HYLPRA_R10358, A0A7K5W3N2)
